Galactose metabolism in Cathartes aura

Class: Carbohydrate metabolism. Proteins placed by automatic annotation (unreviewed entries).

Member: aldose 1-epimerase (EC 5.1.3.3). Genes: N323_01696 (A0A091LLU6)
  alpha-D-glucose = beta-D-glucose [RHEA:10264]
  alpha-D-galactose = beta-D-galactose [RHEA:28675]
